Molybdopterin biosynthesis in Mycolicibacterium hassiacum DSM 44199

Class: Cofactor biosynthesis. Proteins placed by automatic annotation (unreviewed entries).

Member: molybdopterin molybdotransferase (EC 2.10.1.1). Genes: C731_3472 (K5B7X9), C731_0628 (K5BHY7)
  adenylyl-molybdopterin + molybdate = Mo-molybdopterin + AMP + H(+) [RHEA:35047]
Member: GTP 3',8-cyclase (EC 4.1.99.22). Genes: moaA (C731_3647, K5BDS3)
  GTP + AH2 + S-adenosyl-L-methionine = (8S)-3',8-cyclo-7,8-dihydroguanosine 5'-triphosphate + 5'-deoxyadenosine + L-methionine + A + H(+) [RHEA:49576]
Member: cyclic pyranopterin monophosphate synthase (EC 4.6.1.17). Genes: moaC (C731_3653, K5BEK1)
  (8S)-3',8-cyclo-7,8-dihydroguanosine 5'-triphosphate = cyclic pyranopterin phosphate + diphosphate [RHEA:49580]
